A KEGG organism pathway
Organism: Microbacterium maritypicum (Prokaryotes > Bacteria > Actinomycetota > Microbacterium)
The steps and any description are KEGG's general ones. This genome's genes are matched to them by orthology.

Genes:
NMQ05_14270: HSP90 family protein [K04079]
NMQ05_04075: tRNA-Met [K14230]
NMQ05_09330: tRNA-Ile [K14230]
NMQ05_11590: tRNA-Met [K14230]
NMQ05_14895: tRNA-Met [K14230]
dnaK (NMQ05_16880): molecular chaperone DnaK [K04043]
groL (NMQ05_13550): chaperonin GroEL [K04077; EC 5.6.1.7]

Name of this pathway: Integrated stress response (ISR) signaling pathway - Microbacterium maritypicum
KEGG pathway mliq04156
Class: Cellular Processes > Cell growth and death
